Alanine, aspartate and glutamate metabolism - Sphingobacterium paramultivorum
KEGG pathway spay00250
Organism: Sphingobacterium paramultivorum (Prokaryotes > Bacteria > Bacteroidota > Sphingobacterium)
Genes are placed on KEGG's reference pathway by orthology. The organism may not use every step.
Only part of this genome's gene assignments is listed here.
Class: Metabolism > Amino acid metabolism

Reactions
  L-Glutamine => Ammonia + L-Glutamate. L-Glutamine + H2O <=> L-Glutamate + Ammonia (R00256, EC 6.3.5.5). Catalysed by carbamoyl-phosphate synthase large subunit: carB (HS960_17780).
  L-Glutamine => Carbamoyl phosphate. 2 ATP + L-Glutamine + HCO3- + H2O <=> 2 ADP + Orthophosphate + L-Glutamate + Carbamoyl phosphate (R00575, EC 6.3.5.5). Catalysed by carbamoyl-phosphate synthase large subunit: carB.
  L-Aspartate => N-(L-Arginino)succinate. ATP + L-Citrulline + L-Aspartate <=> AMP + Diphosphate + N-(L-Arginino)succinate (R01954, EC 6.3.4.5). Catalysed by argininosuccinate synthase: argG (HS960_18005).
